# Valine, leucine and isoleucine degradation - Nomia melanderi (Alkali bee)
KEGG pathway nmea00280
Organism: Nomia melanderi (Alkali bee) (Eukaryotes > Animals > Insects > Hymenoptera)
Genes are placed on KEGG's reference pathway by orthology. The organism may not use every step.
Class: Metabolism > Amino acid metabolism

Leucine degradation, leucine => acetoacetate + acetyl-CoA (module M00036, complete in this genome)
(1) L-Leucine <=> 4-Methyl-2-oxopentanoate. L-Leucine + 2-Oxoglutarate <=> 4-Methyl-2-oxopentanoate + L-Glutamate (R01090, EC 2.6.1.42). Catalysed by branched-chain amino acid aminotransferase: Bcat (116429736).
(2) 4-Methyl-2-oxopentanoate + Enzyme N6-(lipoyl)lysine => [Dihydrolipoyllysine-residue (2-methylpropanoyl)transferase] S-(3-methylbutanoyl)dihydrolipoyllysine. 4-Methyl-2-oxopentanoate + Thiamin diphosphate <=> 3-Methyl-1-hydroxybutyl-ThPP + CO2 (R07601, EC 1.2.4.4). Catalysed by 2-oxoisovalerate dehydrogenase E1 component subunit alpha: BckdhA (116423866); 2-oxoisovalerate dehydrogenase E1 component subunit beta: BckdhB (116427811). Then: 3-Methyl-1-hydroxybutyl-ThPP + Enzyme N6-(lipoyl)lysine <=> [Dihydrolipoyllysine-residue (2-methylpropanoyl)transferase] S-(3-methylbutanoyl)dihydrolipoyllysine + Thiamin diphosphate (R07602, EC 1.2.4.4). Catalysed by 2-oxoisovalerate dehydrogenase E1 component subunit alpha: BckdhA; 2-oxoisovalerate dehydrogenase E1 component subunit beta: BckdhB.
(3) [Dihydrolipoyllysine-residue (2-methylpropanoyl)transferase] S-(3-methylbutanoyl)dihydrolipoyllysine => 3-Methylbutanoyl-CoA + Enzyme N6-(dihydrolipoyl)lysine. 3-Methylbutanoyl-CoA + Enzyme N6-(dihydrolipoyl)lysine <=> CoA + [Dihydrolipoyllysine-residue (2-methylpropanoyl)transferase] S-(3-methylbutanoyl)dihydrolipoyllysine (R04097, EC 2.3.1.168). Catalysed by 2-oxoisovalerate dehydrogenase E2 component (dihydrolipoyl transacylase): Dbct (116435089).
(4) Enzyme N6-(dihydrolipoyl)lysine => Enzyme N6-(lipoyl)lysine. Enzyme N6-(dihydrolipoyl)lysine + NAD+ <=> Enzyme N6-(lipoyl)lysine + NADH + H+ (R07618, EC 1.8.1.4). Catalysed by dihydrolipoyl dehydrogenase: 116424645.
(5) From the product of step 3: 3-Methylbutanoyl-CoA => 3-Methylcrotonyl-CoA. 3-Methylbutanoyl-CoA + FAD <=> 3-Methylcrotonyl-CoA + FADH2 (R04095, EC 1.3.8.4, 1.3.8.7). Catalysed by acyl-CoA dehydrogenase: Mcad (116433132); isovaleryl-CoA dehydrogenase: 116430800.
(6) 3-Methylcrotonyl-CoA => 3-Methylglutaconyl-CoA. ATP + 3-Methylcrotonyl-CoA + HCO3- <=> ADP + Orthophosphate + 3-Methylglutaconyl-CoA (R04138, EC 6.4.1.4). Catalysed by 3-methylcrotonyl-CoA carboxylase alpha subunit: Mccc1 (116431871); 3-methylcrotonyl-CoA carboxylase beta subunit: Mccc2 (116433814).
(7) 3-Methylglutaconyl-CoA <=> (S)-3-Hydroxy-3-methylglutaryl-CoA. (S)-3-Hydroxy-3-methylglutaryl-CoA <=> 3-Methylglutaconyl-CoA + H2O (R02085, EC 4.2.1.18). Catalysed by methylglutaconyl-CoA hydratase: 116425806.
(8) (S)-3-Hydroxy-3-methylglutaryl-CoA => Acetoacetate. (S)-3-Hydroxy-3-methylglutaryl-CoA <=> Acetyl-CoA + Acetoacetate (R01360, EC 4.1.3.4). Catalysed by hydroxymethylglutaryl-CoA lyase: Hmgcl (116431634).

Further reactions
* 3-Methyl-2-oxobutanoic acid + Thiamin diphosphate => 2-Methyl-1-hydroxypropyl-ThPP. 3-Methyl-2-oxobutanoic acid + Thiamin diphosphate <=> 2-Methyl-1-hydroxypropyl-ThPP + CO2 (R07599, EC 1.2.4.4). Catalysed by 2-oxoisovalerate dehydrogenase E1 component subunit alpha: BckdhA; 2-oxoisovalerate dehydrogenase E1 component subunit beta: BckdhB.
* 2-Methyl-1-hydroxypropyl-ThPP + Enzyme N6-(lipoyl)lysine <=> [Dihydrolipoyllysine-residue (2-methylpropanoyl)transferase] S-(2-methylpropanoyl)dihydrolipoyllysine + Thiamin diphosphate (R07600, EC 1.2.4.4). Catalysed by 2-oxoisovalerate dehydrogenase E1 component subunit alpha: BckdhA; 2-oxoisovalerate dehydrogenase E1 component subunit beta: BckdhB.
* (S)-3-Methyl-2-oxopentanoic acid + Thiamin diphosphate => 2-Methyl-1-hydroxybutyl-ThPP. (S)-3-Methyl-2-oxopentanoic acid + Thiamin diphosphate <=> 2-Methyl-1-hydroxybutyl-ThPP + CO2 (R07603, EC 1.2.4.4). Catalysed by 2-oxoisovalerate dehydrogenase E1 component subunit alpha: BckdhA; 2-oxoisovalerate dehydrogenase E1 component subunit beta: BckdhB.
* Enzyme N6-(lipoyl)lysine + 2-Methyl-1-hydroxybutyl-ThPP => [Dihydrolipoyllysine-residue (2-methylpropanoyl)transferase] S-(2-methylbutanoyl)dihydrolipoyllysine + Thiamin diphosphate. 2-Methyl-1-hydroxybutyl-ThPP + Enzyme N6-(lipoyl)lysine <=> [Dihydrolipoyllysine-residue (2-methylpropanoyl)transferase] S-(2-methylbutanoyl)dihydrolipoyllysine + Thiamin diphosphate (R07604, EC 1.2.4.4). Catalysed by 2-oxoisovalerate dehydrogenase E1 component subunit alpha: BckdhA; 2-oxoisovalerate dehydrogenase E1 component subunit beta: BckdhB.
* [Dihydrolipoyllysine-residue (2-methylpropanoyl)transferase] S-(2-methylbutanoyl)dihydrolipoyllysine => (S)-2-Methylbutanoyl-CoA + Enzyme N6-(dihydrolipoyl)lysine. (S)-2-Methylbutanoyl-CoA + Enzyme N6-(dihydrolipoyl)lysine <=> CoA + [Dihydrolipoyllysine-residue (2-methylpropanoyl)transferase] S-(2-methylbutanoyl)dihydrolipoyllysine (R03174, EC 2.3.1.168). Catalysed by 2-oxoisovalerate dehydrogenase E2 component (dihydrolipoyl transacylase): Dbct.
* (S)-2-Methylbutanoyl-CoA => 2-Methylbut-2-enoyl-CoA. (S)-2-Methylbutanoyl-CoA + Acceptor <=> 2-Methylbut-2-enoyl-CoA + Reduced acceptor (R03172, EC 1.3.8.1, 1.3.8.5, 1.3.8.7). Catalysed by butyryl-CoA dehydrogenase: Arc42 (116430187); acyl-CoA dehydrogenase: Mcad; short-chain 2-methylacyl-CoA dehydrogenase: 116431539.
* 2-Methylbut-2-enoyl-CoA => (2S,3S)-3-Hydroxy-2-methylbutanoyl-CoA. (2S,3S)-3-Hydroxy-2-methylbutanoyl-CoA <=> 2-Methylbut-2-enoyl-CoA + H2O (R04204, EC 4.2.1.17). Catalysed by enoyl-CoA hydratase: Echs1 (116425830); enoyl-CoA hydratase / long-chain 3-hydroxyacyl-CoA dehydrogenase: Mtpalpha (116435158).
* (2S,3S)-3-Hydroxy-2-methylbutanoyl-CoA <=> 2-Methylacetoacetyl-CoA. (2S,3S)-3-Hydroxy-2-methylbutanoyl-CoA + NAD+ <=> 2-Methylacetoacetyl-CoA + NADH + H+ (R04203, EC 1.1.1.178, 1.1.1.35). Catalysed by 3-hydroxyacyl-CoA dehydrogenase / 3-hydroxy-2-methylbutyryl-CoA dehydrogenase: 116425158, 116425159, 116425336.
* 2-Methylacetoacetyl-CoA => Propanoyl-CoA + Acetyl-CoA. Propanoyl-CoA + Acetyl-CoA <=> CoA + 2-Methylacetoacetyl-CoA (R00927, EC 2.3.1.16). Catalysed by acetyl-CoA acyltransferase 2: yip2 (116433705); acetyl-CoA acyltransferase: Mtpbeta (116427307).
* Acetyl-CoA <=> Acetoacetyl-CoA. 2 Acetyl-CoA <=> CoA + Acetoacetyl-CoA (R00238, EC 2.3.1.16, 2.3.1.9). Catalysed by acetyl-CoA C-acetyltransferase: Acat2 (116427965), 116428672, Acat1 (116433202); acetyl-CoA acyltransferase 2: yip2; acetyl-CoA acyltransferase: Mtpbeta.
* Acetyl-CoA + Acetoacetyl-CoA => (S)-3-Hydroxy-3-methylglutaryl-CoA. (S)-3-Hydroxy-3-methylglutaryl-CoA + CoA <=> Acetyl-CoA + H2O + Acetoacetyl-CoA (R01978, EC 2.3.3.10). Catalysed by hydroxymethylglutaryl-CoA synthase: Hmgs (116427424).
* [Dihydrolipoyllysine-residue (2-methylpropanoyl)transferase] S-(2-methylpropanoyl)dihydrolipoyllysine => 2-Methylpropanoyl-CoA + Enzyme N6-(dihydrolipoyl)lysine. 2-Methylpropanoyl-CoA + Enzyme N6-(dihydrolipoyl)lysine <=> CoA + [Dihydrolipoyllysine-residue (2-methylpropanoyl)transferase] S-(2-methylpropanoyl)dihydrolipoyllysine (R02662, EC 2.3.1.168). Catalysed by 2-oxoisovalerate dehydrogenase E2 component (dihydrolipoyl transacylase): Dbct.
* 2-Methylpropanoyl-CoA => 2-Methylprop-2-enoyl-CoA. 2-Methylpropanoyl-CoA + Acceptor <=> 2-Methylprop-2-enoyl-CoA + Reduced acceptor (R02661, EC 1.3.8.1, 1.3.8.5, 1.3.8.7). Catalysed by butyryl-CoA dehydrogenase: Arc42; acyl-CoA dehydrogenase: Mcad; short-chain 2-methylacyl-CoA dehydrogenase: 116431539.
* 2-Methylprop-2-enoyl-CoA => (S)-3-Hydroxyisobutyryl-CoA. 2-Methylprop-2-enoyl-CoA + H2O <=> (S)-3-Hydroxyisobutyryl-CoA (R04224, EC 4.2.1.17). Catalysed by enoyl-CoA hydratase: Echs1; enoyl-CoA hydratase / long-chain 3-hydroxyacyl-CoA dehydrogenase: Mtpalpha.
* (S)-3-Hydroxyisobutyrate <=> (S)-Methylmalonate semialdehyde. (S)-3-Hydroxyisobutyrate + NAD+ <=> (S)-Methylmalonate semialdehyde + NADH + H+ (R05066, EC 1.1.1.31). Catalysed by 3-hydroxyisobutyrate/3-hydroxypropionate dehydrogenase: 116426941.
* (S)-Methylmalonate semialdehyde => Methylmalonate. (S)-Methylmalonate semialdehyde + NAD+ + H2O <=> Methylmalonate + NADH + H+ (R03869, EC 1.2.1.3). Catalysed by aldehyde dehydrogenase (NAD+): 116435209, Aldh (116426773); aldehyde dehydrogenase family 7 member A1: Aldh7A1 (116425255).
* 3-Methylcrotonyl-CoA <=> 3-Hydroxyisovaleryl-CoA. 3-Hydroxyisovaleryl-CoA <=> 3-Methylcrotonyl-CoA + H2O (R04137, EC 4.2.1.17). Catalysed by enoyl-CoA hydratase: Echs1; enoyl-CoA hydratase / long-chain 3-hydroxyacyl-CoA dehydrogenase: Mtpalpha.
* Acetoacetate <=> Acetoacetyl-CoA. Succinyl-CoA + Acetoacetate <=> Succinate + Acetoacetyl-CoA (R00410, EC 2.8.3.5). Catalysed by 3-oxoacid CoA-transferase: SCOT (116426267).
* L-Valine <=> 3-Methyl-2-oxobutanoic acid. L-Valine + 2-Oxoglutarate <=> 3-Methyl-2-oxobutanoic acid + L-Glutamate (R01214, EC 2.6.1.42). Catalysed by branched-chain amino acid aminotransferase: Bcat.
* (R)-3-Amino-2-methylpropanoate <=> 2-Methyl-3-oxopropanoate. (R)-3-Amino-2-methylpropanoate + Pyruvate <=> 2-Methyl-3-oxopropanoate + L-Alanine (R02050, EC 2.6.1.40). Catalysed by alanine-glyoxylate transaminase / (R)-3-amino-2-methylpropionate-pyruvate transaminase: 116434807.
* 2-Methyl-3-oxopropanoate => Propanoyl-CoA. 2-Methyl-3-oxopropanoate + CoA + NAD+ <=> Propanoyl-CoA + CO2 + NADH + H+ (R00922, EC 1.2.1.27). Catalysed by malonate-semialdehyde dehydrogenase (acetylating) / methylmalonate-semialdehyde dehydrogenase: 116428570.
* L-Isoleucine <=> (S)-3-Methyl-2-oxopentanoic acid. L-Isoleucine + 2-Oxoglutarate <=> (S)-3-Methyl-2-oxopentanoic acid + L-Glutamate (R02199, EC 2.6.1.42). Catalysed by branched-chain amino acid aminotransferase: Bcat.
* L-3-Aminoisobutanoate <=> (S)-Methylmalonate semialdehyde. L-3-Aminoisobutanoate + 2-Oxoglutarate <=> (S)-Methylmalonate semialdehyde + L-Glutamate (R04188, EC 2.6.1.22). Catalysed by 4-aminobutyrate aminotransferase / (S)-3-amino-2-methylpropionate transaminase: Gabat (116428989), 116433900.

Modules complete in this genome
* Leucine degradation, leucine => acetoacetate + acetyl-CoA (M00036)
